D-alanine biosynthesis in Pontibacterium sinense

Class: Amino-acid biosynthesis. Proteins placed by automatic annotation (unreviewed entries).

Sub-pathway: D-alanine from L-alanine
Step 1 of 1: alanine racemase (EC 5.1.1.1). Genes: alr (IOQ59_13015, A0A8J7FVL7), alr (IOQ59_05625, A0A8J7K5B7)
  L-alanine = D-alanine [RHEA:20249]
